A KEGG organism pathway
Organism: Pectobacterium odoriferum (Prokaryotes > Bacteria > Enterobacteria > Pectobacterium)
Derived from the reference map by orthology, which does not show that the pathway is active here.

## Reaction sequence 1
(1) Phosphatidate => CDP-diacylglycerol. CTP + Phosphatidate <=> Diphosphate + CDP-diacylglycerol (R01799, EC 2.7.7.41). Catalysed by phosphatidate cytidylyltransferase: cdsA (BCS7_05030).
(2) CDP-diacylglycerol => Phosphatidylserine. CDP-diacylglycerol + L-Serine <=> CMP + Phosphatidylserine (R01800, EC 2.7.8.8). Catalysed by CDP-diacylglycerol---serine O-phosphatidyltransferase: pssA (BCS7_16820).
(3) Phosphatidylserine => Phosphatidylethanolamine. Phosphatidylserine <=> Phosphatidylethanolamine + CO2 (R02055, EC 4.1.1.65). Catalysed by phosphatidylserine decarboxylase: psd (BCS7_18710).

## Further reactions
* 1,2-Diacyl-sn-glycerol => Phosphatidate. ATP + 1,2-Diacyl-sn-glycerol <=> ADP + Phosphatidate (R02240, EC 2.7.1.107). Catalysed by diacylglycerol kinase (ATP): BCS7_02620.
* sn-Glycero-3-phosphocholine => sn-Glycerol 3-phosphate + Choline. sn-Glycero-3-phosphocholine + H2O <=> Choline + sn-Glycerol 3-phosphate (R01030, EC 3.1.4.46). Catalysed by glycerophosphoryl diester phosphodiesterase: BCS7_09735, glpQ (BCS7_19785), ugpQ (BCS7_20610).
* sn-Glycerol 3-phosphate <=> Glycerone phosphate. sn-Glycerol 3-phosphate + NAD+ <=> Glycerone phosphate + NADH + H+ (R00842, EC 1.1.1.94). Catalysed by glycerol-3-phosphate dehydrogenase (NAD(P)+): BCS7_00680.
* 1-Acyl-sn-glycerol 3-phosphate => Phosphatidate. Phosphatidate + CoA <=> 1-Acyl-sn-glycerol 3-phosphate + Acyl-CoA (R02241, EC 2.3.1.51). Catalysed by 1-acyl-sn-glycerol-3-phosphate acyltransferase: BCS7_01730.
* sn-Glycerol 3-phosphate <=> Glycerone phosphate. sn-Glycerol 3-phosphate + NADP+ <=> Glycerone phosphate + NADPH + H+ (R00844, EC 1.1.1.94). Catalysed by glycerol-3-phosphate dehydrogenase (NAD(P)+): BCS7_00680.
* sn-Glycerol 3-phosphate <=> Glycerone phosphate. sn-Glycerol 3-phosphate + FAD <=> Glycerone phosphate + FADH2 (R00848, EC 1.1.5.3). Catalysed by glycerol-3-phosphate dehydrogenase: glpD (BCS7_19680), BCS7_19770; glycerol-3-phosphate dehydrogenase subunit B: BCS7_19765; glycerol-3-phosphate dehydrogenase subunit C: glpC (BCS7_19760).
* sn-Glycerol 3-phosphate => 1-Acyl-sn-glycerol 3-phosphate. sn-Glycerol 3-phosphate + Acyl-CoA <=> 1-Acyl-sn-glycerol 3-phosphate + CoA (R00851, EC 2.3.1.15). Catalysed by glycerol-3-phosphate O-acyltransferase: BCS7_02615.
* sn-Glycerol 3-phosphate => 1-Acyl-sn-glycerol 3-phosphate. Acyl phosphate + sn-Glycerol 3-phosphate <=> 1-Acyl-sn-glycerol 3-phosphate + Orthophosphate (R12241, EC 2.3.1.275). Catalysed by acyl phosphate:glycerol-3-phosphate acyltransferase: BCS7_17200.
* sn-Glycero-3-phosphoethanolamine => Ethanolamine + sn-Glycerol 3-phosphate. sn-Glycero-3-phosphoethanolamine + H2O <=> Ethanolamine + sn-Glycerol 3-phosphate (R01470, EC 3.1.4.46). Catalysed by glycerophosphoryl diester phosphodiesterase: BCS7_09735, glpQ, ugpQ.
* 2-Acyl-sn-glycero-3-phosphoethanolamine => Phosphatidylethanolamine. Acyl-[acyl-carrier protein] + 2-Acyl-sn-glycero-3-phosphoethanolamine <=> Acyl-carrier protein + Phosphatidylethanolamine (R04864, EC 2.3.1.40). Catalysed by acyl-[acyl-carrier-protein]-phospholipid O-acyltransferase / long-chain-fatty-acid--[acyl-carrier-protein] ligase: BCS7_17425.
* CDP-diacylglycerol => Phosphatidate. CDP-diacylglycerol + H2O <=> CMP + Phosphatidate (R01797, EC 3.6.1.26). Catalysed by CDP-diacylglycerol pyrophosphatase: BCS7_07220.
* CDP-diacylglycerol => Phosphatidylglycerophosphate. CDP-diacylglycerol + sn-Glycerol 3-phosphate <=> CMP + Phosphatidylglycerophosphate (R01801, EC 2.7.8.5). Catalysed by CDP-diacylglycerol---glycerol-3-phosphate 3-phosphatidyltransferase: BCS7_13445.
* Phosphatidylglycerophosphate => Phosphatidylglycerol. Phosphatidylglycerophosphate + H2O <=> Phosphatidylglycerol + Orthophosphate (R02029, EC 3.1.3.27). Catalysed by phosphatidylglycerophosphatase A: BCS7_05385; phosphatidylglycerophosphatase B: BCS7_11905; phosphatidylglycerophosphatase C: BCS7_15480.

## Other genes on the map
* BCS7_19815: phospholipase
* BCS7_19795: lysophospholipase L2 [K01048; EC 3.1.1.5]

The pathway described above: Glycerophospholipid metabolism - Pectobacterium odoriferum
KEGG pathway pcv00564
Class: Metabolism > Lipid metabolism

## Modules complete in this genome
* Phosphatidylethanolamine (PE) biosynthesis, PA => PS => PE (M00093)
